Organism: Miscanthus sinensis
Source: MapMan bin assignment (PLAZA 5.0)

Component (2):
Misin01G385300 Misin02G378100

Component (4):
Misin01G363800, Misin02G343900, Misin03G347800, Misin04G396200

Component (4):
MisinT174300, Misin10G052100, Misin03G323500, Misin09G049600

MapMan bin: Protein biosynthesis > translation initiation > Pre-Initiation Complex (PIC) module > eIF2 Met-tRNA binding factor activity > eIF2 Met-tRNA binding factor complex
Identifier: 17.4.1.2.1
Parent bin: Protein biosynthesis > translation initiation > Pre-Initiation Complex (PIC) module > eIF2 Met-tRNA binding factor activity
Child terms with annotated genes: Protein biosynthesis > translation initiation > Pre-Initiation Complex (PIC) module > eIF2 Met-tRNA binding factor activity > eIF2 Met-tRNA binding factor complex > component eIF2-alpha (2); Protein biosynthesis > translation initiation > Pre-Initiation Complex (PIC) module > eIF2 Met-tRNA binding factor activity > eIF2 Met-tRNA binding factor complex > component eIF2-beta (4); Protein biosynthesis > translation initiation > Pre-Initiation Complex (PIC) module > eIF2 Met-tRNA binding factor activity > eIF2 Met-tRNA binding factor complex > component eIF2-gamma (4)
